Organism: Pandoraea faecigallinarum. Proteins placed by automatic annotation (unreviewed entries).

Other members. Genes: AB870_05480 (A0A0H3WT32)

Pathway: nitrate reduction (assimilation) (nitrogen metabolism) in Pandoraea faecigallinarum.
